Organism: Quercus suber
Source: CorkoakCyc enzyme list, placed on PMN pathways by enzyme name (computationally predicted pathway/genome database)

Reaction steps:
1. ATP + L-methionine + H2O => S-adenosyl-L-methionine + phosphate + diphosphate (EC 2.5.1.6)
   enzyme: methionine adenosyltransferase, encoded by LOC111991461, LOC112005507, LOC112020243, LOC112024641, LOC112025941, LOC112032159, LOC111997747
2. S-adenosyl-L-methionine => 3 H+ + L-nicotianamine + 3 S-methyl-5'-thioadenosine (EC 2.5.1.43)
   enzyme: nicotianamine synthase, encoded by LOC112002623, LOC112028738, LOC111986344
3. L-nicotianamine + 2-oxoglutarate <=> L-glutamate + 3''-deamino-3''-oxonicotianamine (EC 2.6.1.80)
   no enzyme is linked to this step in the database
4. 3''-deamino-3''-oxonicotianamine + NAD(P)H + H+ => 2'-deoxymugineate + NAD(P)+ (EC 1.1.1.285)
   no enzyme is linked to this step in the database

Genes (10): LOC111991461, LOC112005507, LOC112020243, LOC112024641, LOC112025941, LOC112032159, LOC111997747, LOC112002623, LOC112028738, LOC111986344

This is the pathway 2'-deoxymugineic acid phytosiderophore biosynthesis

Identifier: PWY-5912
Synonyms: DMA biosynthesis; Fe acquisition; iron acquisition; strategy II Fe-acquisition
Pathway class: Siderophore and Metallophore Biosynthesis
Linked pathways: 2'-deoxymugineate -> iron reduction and absorption -> Fe(III)-phytosiderophore transport -> hydroxylated mugineic acid phytosiderophore biosynthesis
Expected taxonomic range: Poaceae
Expected taxonomic range: Poaceae
References: PMID 16926158, 18034312, 15781441, 17951455, 11346963

Summary (from the reference record of this pathway):
Higher plants display different mechanisms of iron absorption the dicots and non-grass monocots extrude both protons and reducing substances from the roots and increase ferric reductases activity in the root plasma membrane in response to Fe deficiency referred to as Strategy I or iron reduction and absorption. The graminaceous monocots or Strategy II plants solubilize Fe by secreting phytosiderophores or mugineate's as seen in Fe(III)-phytosiderophore transport. The uptake is said to be facilitated by a putative transporter for the phytosiderophore-ferric Fe(III)-PS complex without a reduction process. The secreted mugineate's solubilize Fe3+ in the rhizosphere and is reabsorbed as Fe(III)-MA complex into the root plasma membrane [PMID 15781441]. Among the grasses rice is the least efficient in Fe uptake and is prone to Fe deficiency. A mutant isolated with a defective nicotianamine transferase 1 NAAT enzyme exhibited higher Fe accumulation, it is shown that the interruption of MA biosynthesis increases the plant's potential to trigger latent Fe-accumulation systems in rice [PMID 17951455]. NAS and NAATactivities have to increase for a corresponding increase in the secretion of MA's in Fe-deficient plants. Metabolic engineering of these enzymes in Fe-deficient crops is a desired goal in agricultural biotechnology. Hordeum vulgare is resistant to Fe deficiency and most of the genes and corresponding enzymes of mugineate biosynthetic pathway have been isolated and characterized [PMID 11346963]. All these enzymes are expressed in roots of Fe-deficient plants.
